EIF5A hypusination in Aureobasidium subglaciale EXF-2481

Class: Protein modification. Proteins placed by automatic annotation (unreviewed entries).

Member: deoxyhypusine monooxygenase (EC 1.14.99.29). Genes: LIA1 (AUEXF2481DRAFT_4144, A0A074YFU8)
  [eIF5A protein]-deoxyhypusine + AH2 + O2 = [eIF5A protein]-hypusine + A + H2O [RHEA:14101]
